Pathway: Pyrimidine metabolism - Haloferax gibbonsii
KEGG pathway hgi00240
Organism: Haloferax gibbonsii (Prokaryotes > Archaea > Methanobacteriota > Haloferax)
The steps and any description are KEGG's general ones. This genome's genes are matched to them by orthology.
Class: Metabolism > Nucleotide metabolism

[De novo pyrimidine biosynthesis, glutamine (+ PRPP) => UMP (module M00051, complete in this genome)]
1. L-Glutamine => Carbamoyl phosphate. 2 ATP + L-Glutamine + HCO3- + H2O <=> 2 ADP + Orthophosphate + L-Glutamate + Carbamoyl phosphate (R00575, EC 6.3.5.5). Catalysed by carbamoyl-phosphate synthase large subunit: ABY42_11770; carbamoyl-phosphate synthase small subunit: ABY42_12555.
2. Carbamoyl phosphate => N-Carbamoyl-L-aspartate. Carbamoyl phosphate + L-Aspartate <=> Orthophosphate + N-Carbamoyl-L-aspartate (R01397, EC 2.1.3.2). Catalysed by aspartate carbamoyltransferase catalytic subunit: ABY42_07080; aspartate carbamoyltransferase regulatory subunit: ABY42_07085.
3. N-Carbamoyl-L-aspartate <=> (S)-Dihydroorotate. (S)-Dihydroorotate + H2O <=> N-Carbamoyl-L-aspartate (R01993, EC 3.5.2.3). Catalysed by dihydroorotase: ABY42_08785.
4. (S)-Dihydroorotate <=> Orotate. (S)-Dihydroorotate + Quinone <=> Orotate + Hydroquinone (R01868, EC 1.3.5.2). Catalysed by dihydroorotate dehydrogenase: ABY42_14665.
5. Orotate + 5-Phospho-alpha-D-ribose 1-diphosphate <=> Orotidine 5'-phosphate. Orotidine 5'-phosphate + Diphosphate <=> Orotate + 5-Phospho-alpha-D-ribose 1-diphosphate (R01870, EC 2.4.2.10). Catalysed by orotate phosphoribosyltransferase: ABY42_01505.
6. Orotidine 5'-phosphate => UMP. Orotidine 5'-phosphate <=> UMP + CO2 (R00965, EC 4.1.1.23). Catalysed by orotidine-5'-phosphate decarboxylase: ABY42_12925.

[Pyrimidine ribonucleotide biosynthesis, UMP => UDP/UTP,CDP/CTP (module M00052, complete in this genome)]
1. UMP <=> UDP. ATP + UMP <=> ADP + UDP (R00158, EC 2.7.4.22). Catalysed by uridylate kinase: ABY42_09020.
2. UDP <=> UTP. ATP + UDP <=> ADP + UTP (R00156, EC 2.7.4.6). Catalysed by nucleoside-diphosphate kinase: ABY42_13720.
3. UTP => CTP. ATP + UTP + Ammonia <=> ADP + Orthophosphate + CTP (R00571, EC 6.3.4.2). Catalysed by CTP synthase: ABY42_13170. Alternatively: ATP + UTP + L-Glutamine + H2O <=> ADP + Orthophosphate + CTP + L-Glutamate (R00573, EC 6.3.4.2). Catalysed by CTP synthase: ABY42_13170.
4. CTP <=> CDP. ATP + CDP <=> ADP + CTP (R00570, EC 2.7.4.6). Catalysed by nucleoside-diphosphate kinase: ABY42_13720.

[Pyrimidine deoxyribonucleotide biosynthesis, UDP => dTTP (module M00938, partly present)]
1. UDP => dUDP. dUDP + Thioredoxin disulfide + H2O <=> Thioredoxin + UDP (R02018, EC 1.17.4.1). Catalysed by ribonucleoside-diphosphate reductase alpha chain: ABY42_12260.
2. dUDP <=> dUTP. ATP + dUDP <=> ADP + dUTP (R02331, EC 2.7.4.6). Catalysed by nucleoside-diphosphate kinase: ABY42_13720.
3. dUTP => dUMP. dUTP + H2O <=> dUMP + Diphosphate (R02100, EC 3.6.1.23). Catalysed by dUTP diphosphatase: ABY42_09535.
4. dUMP => dTMP. dUMP + 5,10-Methylenetetrahydrofolate <=> Dihydrofolate + dTMP (R02101, EC 2.1.1.45). Catalysed by thymidylate synthase: ABY42_14545.
5. dTMP => dTDP. ATP + dTMP <=> ADP + dTDP (R02094, EC 2.7.4.9). Catalysed by dTMP kinase: ABY42_11050.
6. dTDP <=> dTTP. ATP + dTDP <=> ADP + dTTP (R02093, EC 2.7.4.6). Catalysed by nucleoside-diphosphate kinase: ABY42_13720.

[Pyrimidine degradation, uracil => beta-alanine, thymine => 3-aminoisobutanoate (module M00046, partly present)]
1. Uracil <=> 5,6-Dihydrouracil. Reaction R00978 or R00977. No gene is listed for this step.
2. 5,6-Dihydrouracil <=> 3-Ureidopropionate. 5,6-Dihydrouracil + H2O <=> 3-Ureidopropionate (R02269, EC 3.5.2.2). Catalysed by dihydropyrimidinase: ABY42_17665.
3. 3-Ureidopropionate => beta-Alanine. 3-Ureidopropionate + H2O <=> beta-Alanine + CO2 + Ammonia (R00905, EC 3.5.1.6). Catalysed by beta-ureidopropionase / N-carbamoyl-L-amino-acid hydrolase: ABY42_10175.
4. New starting compound: Thymine <=> (R)-5,6-Dihydrothymine. Reaction R01415 or R11026. No gene is listed for this step.
5. (R)-5,6-Dihydrothymine <=> (R)-3-Ureidoisobutyrate. (R)-5,6-Dihydrothymine + H2O <=> (R)-3-Ureidoisobutyrate (R03055, EC 3.5.2.2). Catalysed by dihydropyrimidinase: ABY42_17665.
6. (R)-3-Ureidoisobutyrate => (R)-3-Amino-2-methylpropanoate. (R)-3-Ureidoisobutyrate + H2O <=> (R)-3-Amino-2-methylpropanoate + CO2 + Ammonia (R04666, EC 3.5.1.6). Catalysed by beta-ureidopropionase / N-carbamoyl-L-amino-acid hydrolase: ABY42_10175.

[Deoxyribonucleotide biosynthesis, ADP/GDP/CDP/UDP => dATP/dGTP/dCTP/dUTP (module M00053, partly present)]
1. ADP => dADP. dADP + Thioredoxin disulfide + H2O <=> Thioredoxin + ADP (R02017, EC 1.17.4.1). Catalysed by ribonucleoside-diphosphate reductase alpha chain: ABY42_12260.
2. dADP => dATP. ATP + dADP <=> ADP + dATP (R01137, EC 2.7.4.6). Catalysed by nucleoside-diphosphate kinase: ABY42_13720.
3. New starting compound: GDP => dGDP. dGDP + Thioredoxin disulfide + H2O <=> GDP + Thioredoxin (R02019, EC 1.17.4.1). Catalysed by ribonucleoside-diphosphate reductase alpha chain: ABY42_12260.
4. dGDP => dGTP. ATP + dGDP <=> ADP + dGTP (R01857, EC 2.7.4.6). Catalysed by nucleoside-diphosphate kinase: ABY42_13720.
5. New starting compound: CDP => dCDP. dCDP + Thioredoxin disulfide + H2O <=> Thioredoxin + CDP (R02024, EC 1.17.4.1). Catalysed by ribonucleoside-diphosphate reductase alpha chain: ABY42_12260.
6. dCDP <=> dCTP. ATP + dCDP <=> ADP + dCTP (R02326, EC 2.7.4.6). Catalysed by nucleoside-diphosphate kinase: ABY42_13720.
7. New starting compound: UDP => dUDP. Reaction R02018 (ABY42_12260), as in step 1 of module M00938.
8. dUDP <=> dUTP. Reaction R02331 (ABY42_13720), as in step 2 of module M00938.

[Further reactions]
* Uracil => UMP. UMP + Diphosphate <=> Uracil + 5-Phospho-alpha-D-ribose 1-diphosphate (R00966, EC 2.4.2.9). Catalysed by uracil phosphoribosyltransferase: ABY42_14850.
* UMP => Uridine. UMP + H2O <=> Uridine + Orthophosphate (R00963, EC 3.1.3.5). Catalysed by 5'/3'-nucleotidase: ABY42_18070, ABY42_06430; 5'-nucleotidase / UDP-sugar diphosphatase: ABY42_13445, ABY42_10750.
* Uridine => UMP. ATP + Uridine <=> ADP + UMP (R00964, EC 2.7.1.48). Catalysed by uridine kinase: ABY42_14015.
* UMP => Uracil. UMP + Orthophosphate <=> Uracil + D-Ribose 1,5-bisphosphate (R10838, EC 2.4.2.57). Catalysed by AMP phosphorylase: ABY42_04630.
* Uridine => UMP. UTP + Uridine <=> UDP + UMP (R00967). Catalysed by uridine kinase: ABY42_14015.
* Uridine => UMP. GTP + Uridine <=> GDP + UMP (R00968, EC 2.7.1.48). Catalysed by uridine kinase: ABY42_14015.
* Uridine => UMP. ITP + Uridine <=> IDP + UMP (R00970). Catalysed by uridine kinase: ABY42_14015.
* Uridine <=> Uracil. Uridine + Orthophosphate <=> Uracil + alpha-D-Ribose 1-phosphate (R01876, EC 2.4.2.3). Catalysed by uridine phosphorylase: ABY42_07695.
* Uridine => UMP. dGTP + Uridine <=> dGDP + UMP (R01880). Catalysed by uridine kinase: ABY42_14015.
* Uridine => UMP. dTTP + Uridine <=> dTDP + UMP (R02097). Catalysed by uridine kinase: ABY42_14015.
* Uridine => UMP. dCTP + Uridine <=> dCDP + UMP (R02327). Catalysed by uridine kinase: ABY42_14015.
* Uridine => UMP. dUTP + Uridine <=> dUDP + UMP (R02332). Catalysed by uridine kinase: ABY42_14015.
* dUMP => dUDP. ATP + dUMP <=> ADP + dUDP (R02098, EC 2.7.4.9). Catalysed by dTMP kinase: ABY42_11050.
* dUMP => Deoxyuridine. dUMP + H2O <=> Deoxyuridine + Orthophosphate (R02102, EC 3.1.3.5). Catalysed by 5'/3'-nucleotidase: ABY42_18070, ABY42_06430; 5'-nucleotidase / UDP-sugar diphosphatase: ABY42_13445, ABY42_10750.
* Deoxyuridine => dUMP. ATP + Deoxyuridine <=> ADP + dUMP (R02099, EC 2.7.1.21). Catalysed by thymidine kinase: ABY42_14375.
* Deoxyuridine <=> Uracil. Deoxyuridine + Orthophosphate <=> Uracil + 2-Deoxy-D-ribose 1-phosphate (R02484, EC 2.4.2.3). Catalysed by uridine phosphorylase: ABY42_07695.
* dTMP => Thymidine. dTMP + H2O <=> Thymidine + Orthophosphate (R01569, EC 3.1.3.5). Catalysed by 5'/3'-nucleotidase: ABY42_18070, ABY42_06430; 5'-nucleotidase / UDP-sugar diphosphatase: ABY42_13445, ABY42_10750.
* Thymidine => dTMP. ATP + Thymidine <=> ADP + dTMP (R01567, EC 2.7.1.21). Catalysed by thymidine kinase: ABY42_14375.
* Cytidine => CMP. ATP + Cytidine <=> ADP + CMP (R00513, EC 2.7.1.48). Catalysed by uridine kinase: ABY42_14015.
* CMP => Cytidine. CMP + H2O <=> Cytidine + Orthophosphate (R00511, EC 3.1.3.5). Catalysed by 5'/3'-nucleotidase: ABY42_18070, ABY42_06430; 5'-nucleotidase / UDP-sugar diphosphatase: ABY42_13445, ABY42_10750.
* Cytidine => CMP. UTP + Cytidine <=> UDP + CMP (R00516). Catalysed by uridine kinase: ABY42_14015.
* CMP <=> CDP. ATP + CMP <=> ADP + CDP (R00512, EC 2.7.4.25). Catalysed by CMP/dCMP kinase: ABY42_12480.
* CMP => Cytosine. CMP + Orthophosphate <=> Cytosine + D-Ribose 1,5-bisphosphate (R10837, EC 2.4.2.57). Catalysed by AMP phosphorylase: ABY42_04630.
* dCMP => Deoxycytidine. dCMP + H2O <=> Deoxycytidine + Orthophosphate (R01664, EC 3.1.3.5). Catalysed by 5'/3'-nucleotidase: ABY42_18070, ABY42_06430; 5'-nucleotidase / UDP-sugar diphosphatase: ABY42_13445, ABY42_10750.
* dCMP <=> dCDP. ATP + dCMP <=> ADP + dCDP (R01665, EC 2.7.4.25). Catalysed by CMP/dCMP kinase: ABY42_12480.
* 2'-Deoxy-5-hydroxymethylcytidine-5'-diphosphate => 2'-Deoxy-5-hydroxymethylcytidine-5'-triphosphate. 2'-Deoxy-5-hydroxymethylcytidine-5'-diphosphate + ATP <=> 2'-Deoxy-5-hydroxymethylcytidine-5'-triphosphate + ADP (R00139, EC 2.7.4.6). Catalysed by nucleoside-diphosphate kinase: ABY42_13720.
* Deoxycytidine => Deoxyuridine. Deoxycytidine + H2O <=> Deoxyuridine + Ammonia (R02485, EC 3.5.4.5). Catalysed by cytidine deaminase: ABY42_07705.
* dCTP => dUTP. dCTP + H2O <=> dUTP + Ammonia (R02325, EC 3.5.4.13). Catalysed by dCTP deaminase: ABY42_03155.
* Cytidine => CMP. GTP + Cytidine <=> GDP + CMP (R00517, EC 2.7.1.48). Catalysed by uridine kinase: ABY42_14015.
* Cytidine => CMP. dATP + Cytidine <=> dADP + CMP (R01548). Catalysed by uridine kinase: ABY42_14015.
* Cytidine => Uridine. Cytidine + H2O <=> Uridine + Ammonia (R01878, EC 3.5.4.5). Catalysed by cytidine deaminase: ABY42_07705.
* Cytidine => CMP. dGTP + Cytidine <=> dGDP + CMP (R02091). Catalysed by uridine kinase: ABY42_14015.
* Cytidine => CMP. dCTP + Cytidine <=> dCDP + CMP (R02371). Catalysed by uridine kinase: ABY42_14015.
* Cytidine => CMP. dUTP + Cytidine <=> dUDP + CMP (R02372). Catalysed by uridine kinase: ABY42_14015.
* 3'-UMP => Uridine. 3'-UMP + H2O <=> Uridine + Orthophosphate (R01877, EC 3.1.3.6). Catalysed by 5'/3'-nucleotidase: ABY42_18070, ABY42_06430.
* 3'-CMP => Cytidine. 3'-CMP + H2O <=> Cytidine + Orthophosphate (R02370, EC 3.1.3.6). Catalysed by 5'/3'-nucleotidase: ABY42_18070, ABY42_06430.

[Compounds on the reference map, across all species]
UDP; DNA; RNA; CMP; CTP; L-Glutamine; UTP; Urea; beta-Alanine; UMP; Uracil; CDP; 5-Phospho-alpha-D-ribose 1-diphosphate; Carbamoyl phosphate; Thymine; Thymidine; 3-Oxopropanoate; dCMP; Orotate; Uridine; (S)-Dihydroorotate; dTDP; dTMP; dUMP; Cytosine; Malonate; 5,6-Dihydrouracil; N-Carbamoyl-L-aspartate; dCTP; dTTP; dUTP; Cytidine; Deoxyuridine; 2-Deoxy-D-ribose 1-phosphate; dCDP; Barbiturate; Deoxycytidine; 3',5'-Cyclic CMP; 3-Hydroxypropanoate; Orotidine 5'-phosphate; Pseudouridine 5'-phosphate; (R)-3-Amino-2-methylpropanoate; dUDP; 3'-UMP; Carbamate; Pseudouridine; Methylmalonate; 2',3'-Cyclic CMP; 2',3'-Cyclic UMP; 5-Methylcytosine; 3-Ureidopropionate; 5-Hydroxymethyldeoxycytidylate; 5-Methylbarbiturate; 3'-CMP; P1,P4-Bis(5'-uridyl) tetraphosphate; 2'-Deoxy-5-hydroxymethylcytidine-5'-diphosphate; 2'-Deoxy-5-hydroxymethylcytidine-5'-triphosphate; 3-Oxo-3-ureidopropanoate; (Z)-3-Ureidoacrylate peracid; (Z)-3-Peroxyaminoacrylate; Aminoacrylate; Ureidoacrylate; 3-Oxo-3-ureidoisobutyrate; (R)-5,6-Dihydrothymine; (R)-3-Ureidoisobutyrate; 3',5'-Cyclic UMP

[Modules complete in this genome]
* De novo pyrimidine biosynthesis, glutamine (+ PRPP) => UMP (M00051)
* Pyrimidine ribonucleotide biosynthesis, UMP => UDP/UTP,CDP/CTP (M00052)
* Pentose bisphosphate pathway (nucleoside degradation), archaea, nucleoside/NMP => 3-PGA/glycerone phosphate (M00968)

[Related pathways]
* Pentose phosphate pathway; Arginine biosynthesis; Alanine, aspartate and glutamate metabolism; Valine, leucine and isoleucine degradation; beta-Alanine metabolism
